A KEGG organism pathway
Organism: Sphaerotilus sulfidivorans (Prokaryotes > Bacteria > Betaproteobacteria > Sphaerotilus)
The steps and any description are KEGG's general ones. This genome's genes are matched to them by orthology.

Genes
* secY (EWH46_15485): preprotein translocase subunit SecY [K03076]
* secE (EWH46_00870): preprotein translocase subunit SecE [K03073]
* secG (EWH46_10890): preprotein translocase subunit SecG [K03075]
* secD (EWH46_16845): protein translocase subunit SecD [K03072]
* secF (EWH46_16840): protein translocase subunit SecF [K03074]
* yajC (EWH46_16850): preprotein translocase subunit YajC [K03210]
* yidC (EWH46_16110): membrane protein insertase YidC [K03217]
* secA (EWH46_02365): preprotein translocase subunit SecA [K03070; EC 7.4.2.8]
* EWH46_05195: hypothetical protein [K03070; EC 7.4.2.8]
* secB (EWH46_15195): protein-export chaperone SecB [K03071]
* EWH46_16695: signal recognition particle protein [K03106; EC 3.6.5.4]
* ffs (EWH46_05625): signal recognition particle sRNA small type [K01983]
* ftsY (EWH46_02435): signal recognition particle-docking protein FtsY [K03110]
* arsA (EWH46_19585): arsenical pump-driving ATPase [K01551; EC 7.3.2.7, 7.3.-.-]
* tatA (EWH46_11520): Sec-independent protein translocase subunit TatA [K03116]
* tatB (EWH46_11525): Sec-independent protein translocase subunit TatB [K03117]
* tatC (EWH46_11530): twin-arginine translocase subunit TatC [K03118]
* lepB (EWH46_14305): signal peptidase I [K03100; EC 3.4.21.89]
* lspA (EWH46_04205): signal peptidase II [K03101; EC 3.4.23.36]
* lspA (EWH46_18365): signal peptidase II [K03101; EC 3.4.23.36]

This pathway is Protein export - Sphaerotilus sulfidivorans.
KEGG pathway snn03060
Class: Genetic Information Processing > Folding, sorting and degradation
